# Citrate cycle (TCA cycle) - Spiroplasma alleghenense
KEGG pathway salx00020
Organism: Spiroplasma alleghenense (Prokaryotes > Bacteria > Mycoplasmatota > Spiroplasma)
Projected from a reference pathway through KEGG orthologs, so not all of it need apply to this organism.
Class: Metabolism > Carbohydrate metabolism

The citrate cycle (TCA cycle, Krebs cycle) is an important aerobic pathway for the final steps of the oxidation of carbohydrates and fatty acids. The cycle starts with acetyl-CoA, the activated form of acetate, derived from glycolysis and pyruvate oxidation for carbohydrates and from beta oxidation of fatty acids. The two-carbon acetyl group in acetyl-CoA is transferred to the four-carbon compound of oxaloacetate to form the six-carbon compound of citrate. In a series of reactions two carbons in citrate are oxidized to CO2 and the reaction pathway supplies NADH for use in the oxidative phosphorylation and other metabolic processes. The pathway also supplies important precursor metabolites including 2-oxoglutarate. At the end of the cycle the remaining four-carbon part is transformed back to oxaloacetate. According to the genome sequence data, many organisms seem to lack genes for the full cycle, but contain genes for specific segments.

## Pyruvate oxidation, pyruvate => acetyl-CoA (module M00307, complete in this genome)
Step 1: Pyruvate + Thiamin diphosphate => 2-(alpha-Hydroxyethyl)thiamine diphosphate. Pyruvate + Thiamin diphosphate <=> 2-(alpha-Hydroxyethyl)thiamine diphosphate + CO2 (R00014, EC 1.2.4.1). Catalysed by pyruvate dehydrogenase E1 component subunit alpha: pdhA (SALLE_v1c07590); pyruvate dehydrogenase E1 component subunit beta: pdhB (SALLE_v1c07580).
Step 2: 2-(alpha-Hydroxyethyl)thiamine diphosphate + Enzyme N6-(lipoyl)lysine <=> [Dihydrolipoyllysine-residue acetyltransferase] S-acetyldihydrolipoyllysine + Thiamin diphosphate (R03270, EC 1.2.4.1). Catalysed by pyruvate dehydrogenase E1 component subunit alpha: pdhA; pyruvate dehydrogenase E1 component subunit beta: pdhB.
Step 3: [Dihydrolipoyllysine-residue acetyltransferase] S-acetyldihydrolipoyllysine <=> Acetyl-CoA + Enzyme N6-(dihydrolipoyl)lysine. Acetyl-CoA + Enzyme N6-(dihydrolipoyl)lysine <=> CoA + [Dihydrolipoyllysine-residue acetyltransferase] S-acetyldihydrolipoyllysine (R02569, EC 2.3.1.12). Catalysed by pyruvate dehydrogenase E2 component (dihydrolipoyllysine-residue acetyltransferase): pdhC (SALLE_v1c07570).
  Alternative to steps 1-3: Pyruvate => Acetyl-CoA. Pyruvate + CoA + NAD+ <=> Acetyl-CoA + CO2 + NADH + H+ (R00209, EC 1.2.1.104). Catalysed by pyruvate dehydrogenase E1 component subunit alpha: pdhA; pyruvate dehydrogenase E1 component subunit beta: pdhB; dihydrolipoyl dehydrogenase: pdhD (SALLE_v1c07560); pyruvate dehydrogenase E2 component (dihydrolipoyllysine-residue acetyltransferase): pdhC.
Step 4: Enzyme N6-(dihydrolipoyl)lysine <=> Enzyme N6-(lipoyl)lysine. Enzyme N6-(dihydrolipoyl)lysine + NAD+ <=> Enzyme N6-(lipoyl)lysine + NADH + H+ (R07618, EC 1.8.1.4). Catalysed by dihydrolipoyl dehydrogenase: pdhD.

## Modules complete in this genome
  Pyruvate oxidation, pyruvate => acetyl-CoA (M00307)
